Glycosphingolipid biosynthesis - lacto and neolacto series in Pan troglodytes
Subsystem of Path2Models BMID000000141799, a genome-scale metabolic model of Pan troglodytes. It holds 48 reactions and 27 genes.
The model assigns no subsystems; reactions are grouped by the KEGG pathway of their KEGG reaction, so a group may be only a fragment of its pathway. Arrows are two-way because the pipeline did not curate directions.

- UDP + MNXM9255 <=> MNXM4137 + UDP-N-acetyl-alpha-D-glucosamine(2-) in the intracellular. MNXR59983_i (EC 2.4.1.149), encoded by B3GNT3 or B4GAT1 or B3GNT2.
- GDP-beta-L-fucose(2-) + MNXM4137 <=> MNXM13334 + GDP(2-) in the intracellular. MNXR60051_i (EC 2.4.1.-), encoded by FUT9 or FUT5 or FUT3 or FUT6 or FUT4 or 100609596.
- GDP-beta-L-fucose(2-) + MNXM9269 <=> MNXM13346 + GDP(2-) in the intracellular. MNXR60049_i (EC 2.4.1.-), encoded by FUT9 or FUT5 or FUT3 or FUT6 or FUT4 or 100609596.
- GDP-beta-L-fucose(2-) + MNXM9274 <=> GDP(2-) + MNXM9269 in the intracellular. MNXR60048_i (EC 2.4.1.-), encoded by FUT9 or FUT5 or FUT3 or FUT6 or FUT4.
- GDP-beta-L-fucose(2-) + MNXM9271 <=> MNXM13341 + GDP(2-) in the intracellular. MNXR60050_i (EC 2.4.1.-), encoded by FUT9 or FUT5 or FUT3 or FUT6 or FUT4 or 100609596.
- GDP-beta-L-fucose(2-) + MNXM7896 <=> MNXM13386 + GDP(2-) in the intracellular. MNXR60047_i (EC 2.4.1.-), encoded by FUT4 or FUT5 or FUT3 or FUT6 or FUT9 or 100609596.
- GDP-beta-L-fucose(2-) + MNXM9306 <=> GDP(2-) + MNXM9274 in the intracellular. MNXR60004_i (EC 2.4.1.152), encoded by FUT4 or FUT5 or FUT3 or FUT6 or FUT9.
- GDP-beta-L-fucose(2-) + MNXM4137 <=> GDP(2-) + MNXM7896 in the intracellular. MNXR60003_i (EC 2.4.1.152), encoded by FUT4 or FUT5 or FUT3 or FUT6 or FUT9.
- CMP-N-acetyl-beta-neuraminate + MNXM7896 <=> MNXM13376 + CMP in the intracellular. MNXR16488_i (EC 2.4.99.-), encoded by ST3GAL6.
- GDP-beta-L-fucose(2-) + MNXM6480 <=> GDP(2-) + MNXM9271 in the intracellular. MNXR60011_i (EC 2.4.1.152), encoded by FUT4 or FUT5 or FUT3 or FUT6 or FUT9.
- GDP-beta-L-fucose(2-) + MNXM6482 <=> MNXM13347 + GDP(2-) in the intracellular. MNXR60017_i (EC 2.4.1.152), encoded by FUT4 or FUT5 or FUT3 or FUT6 or FUT9 or 100609596.
- GDP-beta-L-fucose(2-) + alpha-Neup5NAc-(2->3)-beta-D-Galp-(1->4)-beta-D-GlcpNAc-(1->3)-beta-D-Galp-(1->4)-beta-D-Glcp-(1<->1')-Cer <=> MNXM13351 + GDP(2-) in the intracellular. MNXR60010_i (EC 2.4.1.152), encoded by 100609596 or FUT4 or FUT5 or FUT3 or FUT6 or FUT9.
- beta-D-galactosyl-(1->4)-N-acetyl-beta-D-glucosaminyl-(1->3)-beta-D-galactosyl-(1->4)-beta-D-glucosyl-(1<->1)-ceramide + GDP-beta-L-fucose(2-) <=> MNXM13369 + GDP(2-) in the intracellular. MNXR59997_i (EC 2.4.1.152), encoded by FUT4 or FUT5 or FUT3 or FUT6 or FUT9 or 100609596.
- GDP-beta-L-fucose(2-) + MNXM7895 <=> GDP(2-) + MNXM9259 in the intracellular. galactoside 2-alpha-L-fucosyltransferase / xyloglucan alpha-(1,2)-fucosyltransferase (FUT1) (FT1) (EC 2.4.1.69), encoded by FUT2 or FUT1.
- GDP-beta-L-fucose(2-) + MNXM9259 <=> GDP(2-) + MNXM9286 in the intracellular. R06086_c (EC 2.4.1.69), encoded by FUT2 or FUT1.
- GDP-beta-L-fucose(2-) + MNXM9261 <=> GDP(2-) + MNXM9286 in the intracellular. MNXR60016_i (EC 2.4.1.69), encoded by FUT2 or FUT1.
- GDP-beta-L-fucose(2-) + MNXM7895 <=> GDP(2-) + MNXM9261 in the intracellular. MNXR60015_i (EC 2.4.1.69), encoded by FUT2 or FUT1.
- GDP-beta-L-fucose(2-) + MNXM9319 <=> GDP(2-) + MNXM9284 in the intracellular. R06041_c (EC 2.4.1.69), encoded by FUT2 or FUT1.
- UDP-N-acetyl-alpha-D-galactosamine + MNXM9284 <=> MNXM13383 + UDP in the intracellular. MNXR60040_i (EC 2.4.1.40), encoded by LOC450164.
- beta-D-galactosyl-(1->4)-N-acetyl-beta-D-glucosaminyl-(1->3)-beta-D-galactosyl-(1->4)-beta-D-glucosyl-(1<->1)-ceramide + GDP-beta-L-fucose(2-) <=> GDP(2-) + MNXM6482 in the intracellular. galactoside 2-alpha-L-fucosyltransferase / xyloglucan alpha-(1,2)-fucosyltransferase (FUT1) (FT1) (EC 2.4.1.69), encoded by FUT2 or FUT1.
- UDP + MNXM9318 <=> MNXM6482 + UDP-alpha-D-galactose in the intracellular. MNXR59999_i (EC 2.4.1.37), encoded by LOC450164 or GGTA1.
- UDP + Type A glycolipid <=> MNXM6482 + UDP-N-acetyl-alpha-D-galactosamine in the intracellular. MNXR60037_i (EC 2.4.1.40), encoded by LOC450164.
- UDP + MNXM9292 <=> MNXM6480 + UDP-N-acetyl-alpha-D-galactosamine in the intracellular. MNXR60042_i (EC 2.4.1.40), encoded by LOC450164.
- MNXM6480 + UDP-alpha-D-galactose <=> MNXM13394 + UDP in the intracellular. MNXR60039_i (EC 2.4.1.37), encoded by LOC450164.
- GDP-beta-L-fucose(2-) + MNXM4137 <=> GDP(2-) + MNXM6480 in the intracellular. galactoside 2-alpha-L-fucosyltransferase / xyloglucan alpha-(1,2)-fucosyltransferase (FUT1) (FT1) (EC 2.4.1.69), encoded by FUT2 or FUT1.
- GDP-beta-L-fucose(2-) + MNXM9299 <=> GDP(2-) + MNXM9318 in the intracellular. galactoside 2-alpha-L-fucosyltransferase / xyloglucan alpha-(1,2)-fucosyltransferase (FUT1) (FT1) (EC 2.4.1.-), encoded by FUT2 or FUT1.
- GDP-beta-L-fucose(2-) + MNXM9276 <=> GDP(2-) + MNXM9334 in the intracellular. R06031_c (EC 2.4.1.69), encoded by FUT2 or FUT1.
- UDP-N-acetyl-alpha-D-galactosamine + MNXM9334 <=> MNXM13399 + UDP in the intracellular. MNXR60045_i (EC 2.4.1.40), encoded by LOC450164.
- H(+) + beta-D-galactosyl-(1->4)-N-acetyl-beta-D-glucosaminyl-(1->3)-beta-D-galactosyl-(1->4)-beta-D-glucosyl-(1<->1)-ceramide + GDP-beta-L-fucose(2-) <=> H(+) + GDP(2-) + alpha-L-fucosyl-(1->2)-beta-D-galactosyl-(1->3)-N-acetyl-beta-D-glucosaminyl-(1->3)-beta-D-galactosyl-(1->4)-beta-D-glucosyl-(1<->1)-ceramide in the intracellular. R04646 (EC 2.4.1.69), encoded by FUT2 or FUT1.
- H(+) + UDP + Gal-alpha1->3(Fuc-alpha1->2)Gal-beta1->3GlcNAc-beta1->3LacCer <=> alpha-L-fucosyl-(1->2)-beta-D-galactosyl-(1->3)-N-acetyl-beta-D-glucosaminyl-(1->3)-beta-D-galactosyl-(1->4)-beta-D-glucosyl-(1<->1)-ceramide + UDP-alpha-D-galactose in the intracellular. R05107 (EC 2.4.1.37), encoded by LOC450164 or GGTA1.
- GDP-beta-L-fucose(2-) + alpha-L-fucosyl-(1->2)-beta-D-galactosyl-(1->3)-N-acetyl-beta-D-glucosaminyl-(1->3)-beta-D-galactosyl-(1->4)-beta-D-glucosyl-(1<->1)-ceramide <=> MNXM13361 + GDP(2-) in the intracellular. MNXR60028_i (EC 2.4.1.65), encoded by FUT3.
- GDP-beta-L-fucose(2-) + MNXM9309 <=> GDP(2-) + Gal-alpha1->3(Fuc-alpha1->2)Gal-beta1->3GlcNAc-beta1->3LacCer in the intracellular. Galactoside_alpha_1_2_L_fucosyltransferase (EC 2.4.1.69), encoded by FUT2 or FUT1.
- GDP-beta-L-fucose(2-) + Gal-alpha1->3(Fuc-alpha1->2)Gal-beta1->3GlcNAc-beta1->3LacCer <=> MNXM13372 + GDP(2-) in the intracellular. MNXR60029_i (EC 2.4.1.65), encoded by FUT3.
- GDP-beta-L-fucose(2-) + MNXM9330 <=> MNXM13390 + GDP(2-) in the intracellular. MNXR60027_i (EC 2.4.1.65), encoded by FUT3.
- beta-D-galactosyl-(1->4)-N-acetyl-beta-D-glucosaminyl-(1->3)-beta-D-galactosyl-(1->4)-beta-D-glucosyl-(1<->1)-ceramide + GDP-beta-L-fucose(2-) <=> MNXM13342 + GDP(2-) in the intracellular. MNXR60026_i (EC 2.4.1.65), encoded by FUT3.
- GDP-beta-L-fucose(2-) + MNXM9327 <=> MNXM13395 + GDP(2-) in the intracellular. MNXR60030_i (EC 2.4.1.65), encoded by FUT3.
- UDP + MNXM9330 <=> alpha-L-fucosyl-(1->2)-beta-D-galactosyl-(1->3)-N-acetyl-beta-D-glucosaminyl-(1->3)-beta-D-galactosyl-(1->4)-beta-D-glucosyl-(1<->1)-ceramide + UDP-N-acetyl-alpha-D-galactosamine in the intracellular. MNXR60031_i (EC 2.4.1.40), encoded by LOC450164.
- UDP + MNXM4137 <=> N-acetyl-beta-D-glucosaminyl-(1->3)-beta-D-galactosyl-(1->4)-N-acetyl-beta-D-glucosaminyl-(1->3)-beta-D-galactosyl-(1->4)-beta-D-glucosyl-(1<->1)-ceramide + UDP-alpha-D-galactose in the intracellular. MNXR60001_i (EC 2.4.1.-), encoded by B4GALT4 or B4GALT3 or B4GALT1.
- H(+) + UDP + N-acetyl-beta-D-glucosaminyl-(1->3)-beta-D-galactosyl-(1->4)-N-acetyl-beta-D-glucosaminyl-(1->3)-beta-D-galactosyl-(1->4)-beta-D-glucosyl-(1<->1)-ceramide <=> beta-D-galactosyl-(1->4)-N-acetyl-beta-D-glucosaminyl-(1->3)-beta-D-galactosyl-(1->4)-beta-D-glucosyl-(1<->1)-ceramide + UDP-N-acetyl-alpha-D-glucosamine(2-) in the intracellular. UDP-N-acetyl-D-glucosamine:beta-D-galactosyl-1,4-N-acetyl-beta-D-glucosaminyl-1,3-beta-D-galactosyl-1,4-beta-D-glucosylceramide beta-1,3-acetylglucosaminyltransferase (EC 2.4.1.149, 2.4.1.163), encoded by B3GNT3 or B3GNT4 or B4GAT1 or B3GNT2.
- H(+) + beta-D-galactosyl-(1->4)-N-acetyl-beta-D-glucosaminyl-(1->3)-beta-D-galactosyl-(1->4)-beta-D-glucosyl-(1<->1)-ceramide + UDP <=> N-acetyl-beta-D-glucosaminyl-(1->3)-beta-D-galactosyl-(1->4)-beta-D-glucosyl-(1<->1)-ceramide + UDP-alpha-D-galactose in the intracellular. UDPgalactose:N-acetyl-D-glucosaminyl-1,3-D-galactosyl-1,4-D-glucosylceramide beta-D-galactosyltransferase (EC 2.4.1.-, 2.4.1.86), encoded by B4GALT4 or B4GALT3 or B4GALT2 or B4GALT1 or B3GALT1 or B3GALT2 or B3GALT5 or B3GNT5.
- lactosyl-N-acylsphingosine + UDP-N-acetyl-alpha-D-glucosamine(2-) <=> H(+) + N-acetyl-beta-D-glucosaminyl-(1->3)-beta-D-galactosyl-(1->4)-beta-D-glucosyl-(1<->1)-ceramide + UDP in the intracellular. UDP-N-acetyl-D-glucosamine:D-galactosyl-1,4-beta-D-glucosylceramide beta-1,3-acetylglucosaminyltransferase (EC 2.4.1.206), encoded by B3GNT5.
- UDP + MNXM9299 <=> beta-D-galactosyl-(1->4)-N-acetyl-beta-D-glucosaminyl-(1->3)-beta-D-galactosyl-(1->4)-beta-D-glucosyl-(1<->1)-ceramide + UDP-alpha-D-galactose in the intracellular. MNXR59984_i (EC 2.4.1.87), encoded by GGTA1 or LOC450164.
- CMP-N-acetyl-beta-neuraminate + beta-D-galactosyl-(1->4)-N-acetyl-beta-D-glucosaminyl-(1->3)-beta-D-galactosyl-(1->4)-beta-D-glucosyl-(1<->1)-ceramide <=> CMP + alpha-Neup5NAc-(2->3)-beta-D-Galp-(1->4)-beta-D-GlcpNAc-(1->3)-beta-D-Galp-(1->4)-beta-D-Glcp-(1<->1')-Cer in the intracellular. CMP-N-acetylneuraminate:neolactotetraosylceramide alpha-2,3-sialyltransferase (EC 2.4.99.10), encoded by ST3GAL6.
- CMP-N-acetyl-beta-neuraminate + alpha-Neup5NAc-(2->3)-beta-D-Galp-(1->4)-beta-D-GlcpNAc-(1->3)-beta-D-Galp-(1->4)-beta-D-Glcp-(1<->1')-Cer <=> MNXM13366 + CMP in the intracellular. MNXR48770_i (EC 2.4.99.8), encoded by ST8SIA1.
- UDP + MNXM9309 <=> beta-D-galactosyl-(1->4)-N-acetyl-beta-D-glucosaminyl-(1->3)-beta-D-galactosyl-(1->4)-beta-D-glucosyl-(1<->1)-ceramide + UDP-alpha-D-galactose in the intracellular. MNXR60032_i (EC 2.4.1.87), encoded by GGTA1 or LOC450164.
- CMP-N-acetyl-beta-neuraminate + beta-D-galactosyl-(1->4)-N-acetyl-beta-D-glucosaminyl-(1->3)-beta-D-galactosyl-(1->4)-beta-D-glucosyl-(1<->1)-ceramide <=> CMP + MNXM9327 in the intracellular. MNXR36276_i (EC 2.4.99.6), encoded by ST3GAL3 or ST3GAL4.
- UDP + MNXM9289 <=> MNXM4137 + UDP-N-acetyl-alpha-D-glucosamine(2-) in the intracellular. MNXR60038_i (EC 2.4.1.150), encoded by GCNT2 or GCNT2.
- CMP-N-acetyl-beta-neuraminate + MNXM4137 <=> MNXM13364 + CMP in the intracellular. MNXR16428_i (EC 2.4.99.10), encoded by ST3GAL6.

Genes: B3GNT3, B4GAT1, B3GNT2, FUT9, FUT5, FUT3, FUT6, FUT4, 100609596, B4GALT4, B4GALT3, B4GALT1, B4GALT2, B3GALT1, B3GALT2, B3GALT5, B3GNT5, B3GNT4, LOC450164, FUT2, FUT1, ST3GAL6, GCNT2, ST8SIA1, GGTA1, ST3GAL3, ST3GAL4